EMBL GEMs Listeria weihenstephanensis FSL R9 0317: TCA cycle
Organism: Listeria weihenstephanensis FSL R9 0317
3 reactions and 2 genes.
The model file names no subsystems; reactions are grouped by the subsystem or pathway that their identifiers have in BiGG, VMH, KEGG or MetaCyc, so a group may be only a fragment of its pathway.

reaction | equation | compartment | EC | gene rule | PMID
PC: Pyruvate carboxylase | ATP + Bicarbonate + Pyruvate -> ADP + H+ + Oxaloacetate + Phosphate | cytosol | 6.4.1.1 | WP_036063381.1 | -
PDHcr: Pyruvate dehydrogenase (dihydrolipoamide dehydrogenase) reversible | NAD+ + Dihydrolipoamide -> H+ + NADH + Lipoamide | cytosol | 1.8.1.4 | WP_036063352.1 | -
AKGDa: Oxoglutarate dehydrogenase (lipoamide) | 2-Oxoglutarate + H+ + Lipoamide <-> CO2 + S Succinyldihydrolipoamide | cytosol | 1.2.4.2 | - | -

Genes: WP_036063381.1, WP_036063352.1